Glucan Metabolism in Siphonobacter aquaeclarae DSM 21668
Subsystem of EMBL GEMs Siphonobacter aquaeclarae DSM 21668, a genome-scale metabolic model of Siphonobacter aquaeclarae DSM 21668. It holds 5 reactions and 2 genes.
The model file names no subsystems; reactions are grouped by the subsystem or pathway that their identifiers have in BiGG, VMH, KEGG or MetaCyc, so a group may be only a fragment of its pathway.

reaction | equation | compartment | EC | gene rule | PMID
GLS: Glucan hydrolysis by beta-1,4- and beta-1,3 glucosidase | 3 H2O + Beta-1,3/1,4-glucan (Barley, n=4, Glc beta1->3,4 Glc) => 4 D-Glucose | cytosol | - | WP_093205995.1 | -
GLS2: Glucan hydrolysis by beta-1,4- and beta-1,3 glucosidase | 5 H2O + Beta-1,3/1,4-glucan (Barley, n=6, Glc beta1->3,4 Glc) => 6 D-Glucose | cytosol | - | WP_093205995.1 | -
GLS2e: Glucan hydrolysis by beta-1,4- and beta-1,3 glucosidase | 249 H2O + Beta-1,3/1,4-glucan (Barley, n=1500, Glc beta1->3,4 Glc) => 250 Beta-1,3/1,4-glucan (Barley, n=6, Glc beta1->3,4 Glc) | extracellular space | - | WP_093196864.1 | -
GLS3e: Glucan hydrolysis by beta-1,4- and beta-1,3 glucosidase | 309 H2O + Beta-1,3/1,4-glucan (Barley, n=1500, Glc beta1->3,4 Glc) => 180 Beta-1,3/1,4-glucan (Barley, n=4, Glc beta1->3,4 Glc) + 130 Beta-1,3/1,4-glucan (Barley, n=6, Glc beta1->3,4 Glc) | extracellular space | - | WP_093196864.1 | -
GLSe: Glucan hydrolysis by beta-1,4- and beta-1,3 glucosidase | 374 H2O + Beta-1,3/1,4-glucan (Barley, n=1500, Glc beta1->3,4 Glc) => 375 Beta-1,3/1,4-glucan (Barley, n=4, Glc beta1->3,4 Glc) | extracellular space | - | WP_093196864.1 | -